A KEGG organism pathway
Organism: Ramlibacter tataouinensis (Prokaryotes > Bacteria > Betaproteobacteria > Ramlibacter)
Projected from a reference pathway through KEGG orthologs, so not all of it need apply to this organism.

Reaction sequence 1
1) L-Glutamate => N-Acetyl-L-glutamate. Acetyl-CoA + L-Glutamate <=> CoA + N-Acetyl-L-glutamate (R00259, EC 2.3.1.1). Catalysed by glutamate N-acetyltransferase / amino-acid N-acetyltransferase: argJ (Rta_10160); amino-acid N-acetyltransferase: argA (Rta_20430).
2) N-Acetyl-L-glutamate => N-Acetyl-L-glutamate 5-phosphate. ATP + N-Acetyl-L-glutamate <=> ADP + N-Acetyl-L-glutamate 5-phosphate (R02649, EC 2.7.2.8). Catalysed by acetylglutamate kinase: argB (Rta_08920).
3) N-Acetyl-L-glutamate 5-phosphate => N-Acetyl-L-glutamate 5-semialdehyde. N-Acetyl-L-glutamate 5-semialdehyde + Orthophosphate + NADP+ <=> N-Acetyl-L-glutamate 5-phosphate + NADPH + H+ (R03443, EC 1.2.1.38). Catalysed by N-acetyl-gamma-glutamyl-phosphate reductase: Rta_18310, Rta_37430.
4) N-Acetyl-L-glutamate 5-semialdehyde => N-Acetylornithine. N-Acetylornithine + 2-Oxoglutarate <=> N-Acetyl-L-glutamate 5-semialdehyde + L-Glutamate (R02283, EC 2.6.1.11). Catalysed by acetylornithine/N-succinyldiaminopimelate aminotransferase: Rta_27880.
5) N-Acetylornithine => L-Ornithine. N-Acetylornithine + H2O <=> Acetate + L-Ornithine (R00669, EC 3.5.1.16). Catalysed by acetylornithine deacetylase: argE (Rta_08560). Alternatively: N-Acetylornithine + L-Glutamate <=> L-Ornithine + N-Acetyl-L-glutamate (R02282, EC 2.3.1.35). Catalysed by glutamate N-acetyltransferase / amino-acid N-acetyltransferase: argJ.

Reaction sequence 2
1) Carbamoyl phosphate + L-Ornithine => L-Citrulline. Carbamoyl phosphate + L-Ornithine <=> Orthophosphate + L-Citrulline (R01398, EC 2.1.3.3). Catalysed by ornithine carbamoyltransferase: Rta_27890.
2) L-Citrulline + L-Aspartate => N-(L-Arginino)succinate. ATP + L-Citrulline + L-Aspartate <=> AMP + Diphosphate + N-(L-Arginino)succinate (R01954, EC 6.3.4.5). Catalysed by argininosuccinate synthase: argG (Rta_10600).
3) N-(L-Arginino)succinate => L-Arginine + Fumarate. N-(L-Arginino)succinate <=> Fumarate + L-Arginine (R01086, EC 4.3.2.1). Catalysed by argininosuccinate lyase: argH (Rta_28770).

Reaction sequence 3 (genes listed for only part of it)
1) Ammonia => L-Glutamine. ATP + L-Glutamate + Ammonia <=> ADP + Orthophosphate + L-Glutamine (R00253, EC 6.3.1.2). Catalysed by glutamine synthetase: glnA (Rta_14420), Rta_17990, Rta_37590.
2) L-Glutamine => Carbamoyl phosphate. 2 ATP + L-Glutamine + HCO3- + H2O <=> 2 ADP + Orthophosphate + L-Glutamate + Carbamoyl phosphate (R00575, EC 6.3.5.5). Catalysed by carbamoyl-phosphate synthase large subunit: carB (Rta_17600); carbamoyl-phosphate synthase small subunit: carA (Rta_17590).
3) Carbamoyl phosphate => L-Citrulline. Reaction R01398 (Rta_27890), as in step 1 of reaction sequence 2.
4) L-Citrulline => N-(L-Arginino)succinate. Reaction R01954 (argG), as in step 2 of reaction sequence 2.
5) N-(L-Arginino)succinate => L-Arginine. Reaction R01086 (argH), as in step 3 of reaction sequence 2.
6) L-Arginine => CO2 + Ammonia. Reaction R13308. No gene is listed for this step.

Further reactions
N-Acetyl-L-citrulline => L-Citrulline. N-Acetyl-L-citrulline + H2O <=> Acetate + L-Citrulline (R09107, EC 3.5.1.16). Catalysed by acetylornithine deacetylase: argE.
L-Arginine => L-Ornithine + Urea. L-Arginine + H2O <=> L-Ornithine + Urea (R00551, EC 3.5.3.1). Catalysed by arginase: Rta_04320.
L-Glutamate <=> Ammonia. L-Glutamate + NADP+ + H2O <=> 2-Oxoglutarate + Ammonia + NADPH + H+ (R00248, EC 1.4.1.4). Catalysed by glutamate dehydrogenase (NADP+): gdhA (Rta_06080).
L-Glutamine => Ammonia. L-Glutamine + H2O <=> L-Glutamate + Ammonia (R00256, EC 3.5.1.2, 6.3.5.5). Catalysed by glutaminase: Rta_06400; carbamoyl-phosphate synthase large subunit: carB; carbamoyl-phosphate synthase small subunit: carA.
Urea => Ammonia + HCO3-. Urea + 2 H2O <=> HCO3- + 2 Ammonia (R13420, EC 3.5.1.5). Catalysed by urease subunit alpha: ureC (Rta_32870); urease subunit beta: ureB (Rta_32860); urease subunit gamma: ureA (Rta_32840).
2-Oxoglutarate => L-Glutamate. L-Alanine + 2-Oxoglutarate <=> Pyruvate + L-Glutamate (R00258, EC 2.6.1.2). Catalysed by alanine-synthesizing transaminase: Rta_24050.
2-Oxoglutarate => L-Glutamate. L-Aspartate + 2-Oxoglutarate <=> Oxaloacetate + L-Glutamate (R00355, EC 2.6.1.1). Catalysed by aspartate aminotransferase: aatA (Rta_29290).

The pathway described above: Arginine biosynthesis - Ramlibacter tataouinensis
KEGG pathway rta00220
Class: Metabolism > Amino acid metabolism

Modules complete in this genome
Ornithine biosynthesis, glutamate => ornithine (M00028)
Arginine biosynthesis, ornithine => arginine (M00844)
